Organism: Saccharum spontaneum
Source: MapMan bin assignment (PLAZA 5.0)

Activities (108):
Sspon.03G0037560-2C, Sspon.01G0023460-1A, Sspon.05G0005270-1P, Sspon.04G0011950-1A, Sspon.02G0035130-3D, Sspon.01G0034150-1B, Sspon.01G0003470-1A, Sspon.02G0018110-3C, Sspon.02G0003240-2C, Sspon.08G0000800-4D, Sspon.03G0034790-2D, Sspon.03G0016330-3D, Sspon.05G0006030-2B, Sspon.02G0010960-1A, Sspon.01G0011640-3D, Sspon.08G0017550-3D, Sspon.02G0027170-2B, Sspon.01G0023460-2B, Sspon.06G0004740-4D, Sspon.01G0023240-1A, Sspon.02G0015340-1A, Sspon.01G0014200-3D, Sspon.08G0017550-1B, Sspon.05G0003350-1A, Sspon.01G0027800-2C,
Sspon.08G0027420-1C, Sspon.04G0019040-4D, Sspon.01G0023230-1A, Sspon.01G0023230-3C, Sspon.02G0035130-2C, Sspon.02G0018110-1P, Sspon.02G0027170-3C, Sspon.08G0017550-2C, Sspon.08G0000800-1A, Sspon.05G0006030-2P, Sspon.03G0004120-1A, Sspon.05G0003350-1P, Sspon.04G0019510-1A, Sspon.05G0005270-2B, Sspon.06G0004740-1A, Sspon.03G0004120-1P, Sspon.02G0018110-2B, Sspon.04G0011950-3D, Sspon.01G0023230-4D, Sspon.02G0012880-2B, Sspon.01G0014200-2C, Sspon.01G0057860-1D, Sspon.06G0004740-2B, Sspon.02G0010960-2B, Sspon.01G0014200-1A,
Sspon.04G0019040-3C, Sspon.01G0052510-1C, Sspon.04G0011950-2B, Sspon.05G0005270-1A, Sspon.02G0027170-1A, Sspon.01G0036270-1B, Sspon.01G0005720-1A, Sspon.08G0000800-3C, Sspon.02G0012880-1A, Sspon.01G0000590-1A, Sspon.01G0005720-2B, Sspon.03G0016330-1A, Sspon.03G0016330-2C, Sspon.05G0006030-3C, Sspon.04G0024100-2C, Sspon.03G0004120-3C, Sspon.02G0029720-2B, Sspon.02G0030040-1A, Sspon.01G0011640-2C, Sspon.01G0000590-2C, Sspon.08G0022150-1B, Sspon.02G0029720-3C, Sspon.02G0015340-4D, Sspon.01G0036270-1P, Sspon.02G0015340-2B,
Sspon.01G0011640-1A, Sspon.03G0024900-1A, Sspon.08G0000800-1P, Sspon.06G0004740-3C, Sspon.01G0023230-2B, Sspon.01G0034150-2D, Sspon.02G0018110-1A, Sspon.01G0023460-4D, Sspon.02G0029720-1A, Sspon.02G0029720-4D, Sspon.01G0023460-3C, Sspon.02G0010960-3D, Sspon.02G0035130-1P, Sspon.05G0006030-1A, Sspon.08G0029750-1D, Sspon.03G0004120-2B, Sspon.08G0000800-2B, Sspon.04G0024100-3D, Sspon.01G0046710-1B, Sspon.01G0036270-2C, Sspon.03G0004120-4D, Sspon.05G0003350-2D, Sspon.05G0006030-1P, Sspon.03G0004120-1T, Sspon.03G0024960-3D,
Sspon.02G0015340-3C, Sspon.02G0003240-1A, Sspon.02G0030040-2B, Sspon.05G0006030-4D, Sspon.01G0003710-1A, Sspon.02G0035130-1B, Sspon.01G0052510-1P, Sspon.02G0012880-3D

Protein kinase complex (47):
Sspon.01G0001070-2B, Sspon.01G0001070-3C, Sspon.01G0001080-1A, Sspon.01G0001080-2D, Sspon.01G0002720-1A, Sspon.01G0002720-1P, Sspon.01G0002720-2B, Sspon.01G0002720-3C, Sspon.01G0002720-4D, Sspon.01G0027600-1P, Sspon.01G0027600-2B, Sspon.01G0027600-3D, Sspon.01G0054010-1C, Sspon.01G0054010-2D, Sspon.04G0019830-1A, Sspon.04G0019830-2B, Sspon.04G0019830-3C, Sspon.04G0019830-4D, Sspon.04G0024860-1B, Sspon.04G0024860-1P, Sspon.04G0024860-2C, Sspon.04G0024860-3D, Sspon.05G0008090-1A, Sspon.06G0001870-1P, Sspon.06G0001870-1T,
Sspon.06G0001870-2B, Sspon.06G0001870-2P, Sspon.06G0001870-3C, Sspon.06G0005270-3D, Sspon.07G0008640-1A, Sspon.07G0008640-2B, Sspon.07G0008640-3D, Sspon.07G0008780-1A, Sspon.07G0008780-1T, Sspon.07G0008780-3D, Sspon.07G0017760-1A, Sspon.07G0017760-2B, Sspon.07G0017760-3C, Sspon.07G0017760-4D, Sspon.07G0024110-1B, Sspon.07G0024110-2C, Sspon.07G0024150-1B, Sspon.08G0008450-1A, Sspon.08G0008450-1P, Sspon.08G0008450-2B, Sspon.08G0008450-3C, Sspon.08G0019230-2C

Protein kinase inhibitor activities (28):
Sspon.01G0000450-1A, Sspon.01G0000450-2B, Sspon.01G0002200-1A, Sspon.01G0002200-2B, Sspon.01G0002200-3C, Sspon.01G0002200-4D, Sspon.01G0019200-1A, Sspon.01G0019200-1T, Sspon.01G0019200-2B, Sspon.01G0019200-3C, Sspon.01G0019200-4D, Sspon.01G0050410-1C, Sspon.01G0050410-2D, Sspon.01G0053050-1C, Sspon.02G0013150-2B, Sspon.02G0013150-3D, Sspon.03G0029540-1B, Sspon.03G0029540-2C, Sspon.03G0029540-3D, Sspon.04G0002760-2D, Sspon.04G0017120-1A, Sspon.04G0017120-2D, Sspon.04G0022280-1B, Sspon.05G0008060-1A, Sspon.05G0008060-2B,
Sspon.06G0031910-1C, Sspon.07G0025200-2C, Sspon.08G0011860-2B

MapMan bin: Cell cycle organisation > cell cycle control > cyclin-dependent regulation
Identifier: 13.1.1
Parent bin: Cell cycle organisation > cell cycle control
Child terms with annotated genes: Cell cycle organisation > cell cycle control > cyclin-dependent regulation > cyclin activities (108); Cell cycle organisation > cell cycle control > cyclin-dependent regulation > cyclin-dependent protein kinase complex (47); Cell cycle organisation > cell cycle control > cyclin-dependent regulation > cyclin-dependent protein kinase inhibitor activities (28)
